Organism: Lottia gigantea. Proteins placed by automatic annotation (unreviewed entries).

Other members. Genes: LOTGIDRAFT_223903 (V4BAC7)

Pathway: 5-phospho-alpha-D-ribose 1-diphosphate biosynthesis (metabolic intermediate biosynthesis) in Lottia gigantea.
